Organism: Davidia involucrata
Source: MapMan bin assignment (PLAZA 5.0)

Genes assigned to this bin (1):
- Dinv25489

MapMan bin: Protein biosynthesis > ribosome biogenesis > rRNA biosynthesis > rRNA processing factor (RRP1)
Identifier: 17.1.1.5
Parent bin: Protein biosynthesis > ribosome biogenesis > rRNA biosynthesis
